Organism: Xylaria hypoxylon. Proteins placed by automatic annotation (unreviewed entries).

Member: acyl-CoA oxidase (EC 1.3.3.6). Genes: E0Z10_g8505 (A0A4Z0YM61)
  a 2,3-saturated acyl-CoA + O2 = a (2E)-enoyl-CoA + H2O2 [RHEA:38959]

Pathway: peroxisomal fatty acid beta-oxidation (lipid metabolism) in Xylaria hypoxylon.
